A KEGG organism pathway
Organism: Mycobacterium leprae TN (Prokaryotes > Bacteria > Actinomycetota > Mycobacterium)
The steps and any description are KEGG's general ones. This genome's genes are matched to them by orthology.
Only part of this genome's gene assignments is listed here.

Reaction sequence 1 (genes listed for only part of it)
1) D-Glyceraldehyde 3-phosphate + Pyruvate <=> 1-Deoxy-D-xylulose 5-phosphate. Pyruvate + D-Glyceraldehyde 3-phosphate <=> 1-Deoxy-D-xylulose 5-phosphate + CO2 (R05636, EC 2.2.1.7). Catalysed by 1-deoxy-D-xylulose-5-phosphate synthase: dxs (ML1038).
2) 1-Deoxy-D-xylulose 5-phosphate => 2-C-Methyl-D-erythritol 4-phosphate. 2-C-Methyl-D-erythritol 4-phosphate + NADP+ <=> 1-Deoxy-D-xylulose 5-phosphate + NADPH + H+ (R05688, EC 1.1.1.267). Catalysed by 1-deoxy-D-xylulose-5-phosphate reductoisomerase: ML1583.
3) 2-C-Methyl-D-erythritol 4-phosphate => 4-(Cytidine 5'-diphospho)-2-C-methyl-D-erythritol. 2-C-Methyl-D-erythritol 4-phosphate + CTP <=> 4-(Cytidine 5'-diphospho)-2-C-methyl-D-erythritol + Diphosphate (R05633, EC 2.7.7.60). Catalysed by 2-C-methyl-D-erythritol 4-phosphate cytidylyltransferase: ML0321.
4) 4-(Cytidine 5'-diphospho)-2-C-methyl-D-erythritol => 2-Phospho-4-(cytidine 5'-diphospho)-2-C-methyl-D-erythritol. 4-(Cytidine 5'-diphospho)-2-C-methyl-D-erythritol + ATP <=> 2-Phospho-4-(cytidine 5'-diphospho)-2-C-methyl-D-erythritol + ADP (R05634, EC 2.7.1.148). Catalysed by 4-diphosphocytidyl-2-C-methyl-D-erythritol kinase: ML0242.
5) 2-Phospho-4-(cytidine 5'-diphospho)-2-C-methyl-D-erythritol => 2-C-Methyl-D-erythritol 2,4-cyclodiphosphate. 2-Phospho-4-(cytidine 5'-diphospho)-2-C-methyl-D-erythritol <=> 2-C-Methyl-D-erythritol 2,4-cyclodiphosphate + CMP (R05637, EC 4.6.1.12). Catalysed by 2-C-methyl-D-erythritol 2,4-cyclodiphosphate synthase: ML0322.
6) 2-C-Methyl-D-erythritol 2,4-cyclodiphosphate => 1-Hydroxy-2-methyl-2-butenyl 4-diphosphate. 2-C-Methyl-D-erythritol 2,4-cyclodiphosphate + 2 Reduced ferredoxin <=> 1-Hydroxy-2-methyl-2-butenyl 4-diphosphate + H2O + 2 Oxidized ferredoxin (R08689, EC 1.17.7.1). Catalysed by (E)-4-hydroxy-3-methylbut-2-enyl-diphosphate synthase: gcpE (ML1581). Alternatively: 1-Hydroxy-2-methyl-2-butenyl 4-diphosphate + H2O + Oxidized flavodoxin <=> 2-C-Methyl-D-erythritol 2,4-cyclodiphosphate + Reduced flavodoxin (R10859, EC 1.17.7.3). Catalysed by (E)-4-hydroxy-3-methylbut-2-enyl-diphosphate synthase: gcpE.
7) 1-Hydroxy-2-methyl-2-butenyl 4-diphosphate => Isopentenyl diphosphate. 1-Hydroxy-2-methyl-2-butenyl 4-diphosphate + 2 Reduced ferredoxin + 2 H+ <=> Isopentenyl diphosphate + 2 Oxidized ferredoxin + H2O (R05884, EC 1.17.7.4). Catalysed by 4-hydroxy-3-methylbut-2-en-1-yl diphosphate reductase: lytB2 (ML1938).
8) Isopentenyl diphosphate <=> Dimethylallyl diphosphate. Reaction R01123.

Further reactions
- Acetyl-CoA <=> Acetoacetyl-CoA. 2 Acetyl-CoA <=> CoA + Acetoacetyl-CoA (R00238, EC 2.3.1.9). Catalysed by acetyl-CoA C-acetyltransferase: fadA4 (ML1158), fadA (ML2162), fadA2 (ML2564).
- Geranyl diphosphate + Isopentenyl diphosphate => 2-cis,6-trans-Farnesyl diphosphate. Geranyl diphosphate + Isopentenyl diphosphate <=> 2-cis,6-trans-Farnesyl diphosphate + Diphosphate (R08528, EC 2.5.1.68). Catalysed by short-chain Z-isoprenyl diphosphate synthase: ML2467.
- 2-cis,6-trans-Farnesyl diphosphate => trans,octacis-Decaprenyl diphosphate. 2-cis,6-trans-Farnesyl diphosphate + 7 Isopentenyl diphosphate <=> trans,octacis-Decaprenyl diphosphate + 7 Diphosphate (R09244, EC 2.5.1.86). Catalysed by trans,polycis-decaprenyl diphosphate synthase: ML0634.
- 1-Hydroxy-2-methyl-2-butenyl 4-diphosphate => Dimethylallyl diphosphate. Dimethylallyl diphosphate + 2 Oxidized ferredoxin + H2O <=> 1-Hydroxy-2-methyl-2-butenyl 4-diphosphate + 2 Reduced ferredoxin + 2 H+ (R08210, EC 1.17.7.4). Catalysed by 4-hydroxy-3-methylbut-2-en-1-yl diphosphate reductase: lytB2.

Name of this pathway: Terpenoid backbone biosynthesis - Mycobacterium leprae TN
KEGG pathway mle00900
Class: Metabolism > Metabolism of terpenoids and polyketides

Terpenoids, also known as isoprenoids, are a large class of natural products consisting of isoprene (C5) units. There are two biosynthetic pathways, the mevalonate pathway and the non-mevalonate pathway or the MEP/DOXP pathway, for the terpenoid building blocks: isopentenyl diphosphate (IPP) and dimethylallyl diphosphate (DMAPP). The action of prenyltransferases then generates higher-order building blocks: geranyl diphosphate (GPP), farsenyl diphosphate (FPP), and geranylgeranyl diphosphate (GGPP), which are the precursors of monoterpenoids (C10), sesquiterpenoids (C15), and diterpenoids (C20), respectively. Condensation of these building blocks gives rise to the precursors of sterols (C30) and carotenoids (C40). The MEP/DOXP pathway is absent in higher animals and fungi, but in green plants the MEP/DOXP and mevalonate pathways co-exist in separate cellular compartments. The MEP/DOXP pathway, operating in the plastids, is responsible for the formation of essential oil monoterpenes and linalyl acetate, some sesquiterpenes, diterpenes, and carotenoids and phytol. The mevalonate pathway, operating in the cytosol, gives rise to triterpenes, sterols, and most sesquiterpenes.
